1,6-anhydro-N-acetylmuramate degradation in Comamonas suwonensis

Class: Amino-sugar metabolism. Proteins placed by automatic annotation (unreviewed entries).

Member: anhydro-N-acetylmuramic acid kinase (EC 2.7.1.170). Genes: anmK (HF327_014400, A0A843B9B8), anmK (HF327_017245, A0A843BGH7)
  1,6-anhydro-N-acetyl-beta-muramate + ATP + H2O = N-acetyl-D-muramate 6-phosphate + ADP + H(+) [RHEA:24952]
